AMP biosynthesis via de novo pathway in Methylibium petroleiphilum PM1

Class: Purine metabolism. Proteins placed by automatic annotation (unreviewed entries).

Sub-pathway: AMP from IMP
Step 2 of 2: adenylosuccinate lyase (EC 4.3.2.2). Genes: Mpe_A3624 (A2SLY8)
  N(6)-(1,2-dicarboxyethyl)-AMP = fumarate + AMP [RHEA:16853]
  (2S)-2-[5-amino-1-(5-phospho-beta-D-ribosyl)imidazole-4-carboxamido]succinate = 5-amino-1-(5-phospho-beta-D-ribosyl)imidazole-4-carboxamide + fumarate [RHEA:23920]
